Pathway: Carbon fixation pathways in prokaryotes - Hydrogenophilus thermoluteolus
KEGG pathway htl00720
Organism: Hydrogenophilus thermoluteolus (Prokaryotes > Bacteria > other Pseudomonadota > Hydrogenophilus)
Derived from the reference map by orthology, which does not show that the pathway is active here.
Class: Metabolism > Energy metabolism

[Phosphate acetyltransferase-acetate kinase pathway, acetyl-CoA => acetate (module M00579, complete in this genome)]
(1) Acetyl-CoA <=> Acetyl phosphate. Acetyl-CoA + Orthophosphate <=> CoA + Acetyl phosphate (R00230, EC 2.3.1.8). Catalysed by phosphate acetyltransferase: HPTL_1650.
(2) Acetyl phosphate <=> Acetate. ATP + Acetate <=> ADP + Acetyl phosphate (R00315, EC 2.7.2.1). Catalysed by acetate kinase: ack (HPTL_1649).

[Reductive citrate cycle (Arnon-Buchanan cycle) (module M00173, partly present)]
(1) Acetyl-CoA => Pyruvate. Reaction R01196 or R10866. No gene is listed for this step.
(2) Pyruvate => Phosphoenolpyruvate. ATP + Pyruvate + H2O <=> AMP + Phosphoenolpyruvate + Orthophosphate (R00199, EC 2.7.9.2). Catalysed by pyruvate, water dikinase: HPTL_1380.
(3) Phosphoenolpyruvate => Oxaloacetate. Orthophosphate + Oxaloacetate <=> H2O + Phosphoenolpyruvate + CO2 (R00345, EC 4.1.1.31). Catalysed by phosphoenolpyruvate carboxylase: ppc (HPTL_0293).
(4) Oxaloacetate => (S)-Malate. (S)-Malate + NAD+ <=> Oxaloacetate + NADH + H+ (R00342, EC 1.1.1.37). Catalysed by malate dehydrogenase: mdh (HPTL_0576).
(5) (S)-Malate <=> Fumarate. (S)-Malate <=> Fumarate + H2O (R01082, EC 4.2.1.2). Catalysed by fumarate hydratase, class I: fumA (HPTL_1620).
(6) Fumarate <=> Succinate. Quinone + Succinate <=> Hydroquinone + Fumarate (R02164, EC 1.3.5.1). Catalysed by succinate dehydrogenase flavoprotein subunit: sdhA (HPTL_0580); succinate dehydrogenase iron-sulfur subunit: sdhB (HPTL_0581); succinate dehydrogenase cytochrome b subunit: sdhC (HPTL_0578); succinate dehydrogenase membrane anchor subunit: sdhD (HPTL_0579).
(7) Succinate => Succinyl-CoA. ATP + Succinate + CoA <=> ADP + Orthophosphate + Succinyl-CoA (R00405, EC 6.2.1.5). Catalysed by succinyl-CoA synthetase alpha subunit: sucD (HPTL_0686); succinyl-CoA synthetase beta subunit: sucC (HPTL_0685).
(8) Succinyl-CoA => 2-Oxoglutarate. Reaction R01197. No gene is listed for this step.
(9) 2-Oxoglutarate => Isocitrate. Isocitrate + NADP+ <=> 2-Oxoglutarate + CO2 + NADPH + H+ (R00267, EC 1.1.1.42). Catalysed by isocitrate dehydrogenase: HPTL_1710.
(10) Isocitrate => cis-Aconitate. Isocitrate <=> cis-Aconitate + H2O (R01900, EC 4.2.1.3). Catalysed by aconitate hydratase 2 / 2-methylisocitrate dehydratase: HPTL_1714; aconitate hydratase A / 2-methylisocitrate dehydratase: acnA (HPTL_0495).
(11) cis-Aconitate => Citrate. Citrate <=> cis-Aconitate + H2O (R01325, EC 4.2.1.3). Catalysed by aconitate hydratase 2 / 2-methylisocitrate dehydratase: HPTL_1714; aconitate hydratase A / 2-methylisocitrate dehydratase: acnA.
(12) Citrate => (3S)-Citryl-CoA. Reaction R01322. No gene is listed for this step.
(13) (3S)-Citryl-CoA => Oxaloacetate + Acetyl-CoA. Reaction R00354. No gene is listed for this step.

[Further reactions]
Acetyl-CoA => Malonyl-CoA. ATP + Acetyl-CoA + HCO3- <=> ADP + Orthophosphate + Malonyl-CoA (R00742, EC 6.4.1.2). Catalysed by acetyl-CoA carboxylase, biotin carboxylase subunit: HPTL_0741; acetyl-CoA carboxylase carboxyl transferase subunit alpha: accA (HPTL_0566); acetyl-CoA carboxylase carboxyl transferase subunit beta: accD (HPTL_1213); acetyl-CoA carboxylase biotin carboxyl carrier protein: HPTL_0742.
(R)-Methylmalonyl-CoA <=> Succinyl-CoA (R00833, EC 5.4.99.2). Catalysed by methylmalonyl-CoA mutase: HPTL_0241.
Acetoacetyl-CoA => Acetyl-CoA. 2 Acetyl-CoA <=> CoA + Acetoacetyl-CoA (R00238, EC 2.3.1.9). Catalysed by acetyl-CoA C-acetyltransferase: HPTL_0267, HPTL_0484.
CO2 => CO. CO + H2O + 2 Oxidized ferredoxin <=> CO2 + 2 Reduced ferredoxin + 2 H+ (R07157, EC 1.2.7.4). Catalysed by anaerobic carbon-monoxide dehydrogenase iron sulfur subunit: HPTL_1472.
10-Formyltetrahydrofolate => 5,10-Methenyltetrahydrofolate. 5,10-Methenyltetrahydrofolate + H2O <=> 10-Formyltetrahydrofolate + H+ (R01655, EC 3.5.4.9). Catalysed by methylenetetrahydrofolate dehydrogenase (NADP+) / methenyltetrahydrofolate cyclohydrolase: folD (HPTL_0850).
5,10-Methenyltetrahydrofolate => 5,10-Methylenetetrahydrofolate. 5,10-Methylenetetrahydrofolate + NADP+ <=> 5,10-Methenyltetrahydrofolate + NADPH (R01220, EC 1.5.1.5). Catalysed by methylenetetrahydrofolate dehydrogenase (NADP+) / methenyltetrahydrofolate cyclohydrolase: folD.
5,10-Methylenetetrahydrofolate => 5-Methyltetrahydrofolate. 5-Methyltetrahydrofolate + NAD+ <=> 5,10-Methylenetetrahydrofolate + NADH + H+ (R07168, EC 1.5.1.54). Catalysed by methylenetetrahydrofolate reductase (NADH): metF (HPTL_1851).
Acetate => Acetyl-CoA. ATP + Acetate + CoA <=> AMP + Diphosphate + Acetyl-CoA (R00235, EC 6.2.1.1). Catalysed by acetyl-CoA synthetase: HPTL_1003, acs (HPTL_1619).

[Modules complete in this genome]
Phosphate acetyltransferase-acetate kinase pathway, acetyl-CoA => acetate (M00579)
